MapMan bin: Vesicle trafficking > vesicle tethering > TRAPP-III-complex-specific components > component *(TRAPPC8/TRS85)
Species: Solanum tuberosum
Database: MapMan bin assignment (Mercator4 v7, UniTato)
Identifier: 22.7.7.1
Parent bin: Vesicle trafficking > vesicle tethering > TRAPP-III-complex-specific components

Genes assigned to this bin (1):
- Soltu.DM.01G002680
